Corynebacterium-Pseudopelargi (paromita98/RECONSTRUCTION-OF-GENOME-SCALE-METABOLIC-MODEL): L-tyrosine degradation V (Stickland reaction)
Organism: Corynebacterium pseudopelargi
12 reactions.

1. L-Tryptophan:2-oxoglutarate aminotransferase, EC 2.6.1.1, 2.6.1.57, 2.6.1.27
   2-Oxoglutarate + L-Tryptophan <-> L-Glutamate + Indolepyruvate  (cytosol)

2. 5-Hydroxy-L-tryptophan:2-oxoglutarate aminotransferase, EC 2.6.1.1, 2.6.1.57, 2.6.1.27
   2-Oxoglutarate + 5-Hydroxy-L-tryptophan <-> L-Glutamate + 5-Hydroxyindolepyruvate  (cytosol)

3. Indolelactate:NAD+ oxidoreductase, EC 1.1.1.110, 1.1.1.222
   NAD + Indolelactate <-> H+ + NADH + Indolepyruvate  (cytosol)

4. Phenyllactate:NAD+ oxidoreductase, EC 1.1.1.110, 1.1.1.222
   NAD + PLCT <-> H+ + NADH + Phenylpyruvate  (cytosol)

5. Phenyllactate:NADP+ oxidoreductase, EC 1.1.1.110, 1.1.1.222
   NADP + PLCT <-> H+ + NADPH + Phenylpyruvate  (cytosol)

6. 4-hydroxyphenyllactate:NAD+ oxidoreductase, EC 1.1.1.110, 1.1.1.222
   NAD + HPL <-> H+ + NADH + p-hydroxyphenylpyruvate  (cytosol)

7. (R)-3-(4-hydroxyphenyl)lactate:NAD+ 2-oxidoreductase, EC 1.1.1.110, 1.1.1.222
   NAD + (R)-3-(4-Hydroxyphenyl)lactate <-> H+ + NADH + p-hydroxyphenylpyruvate  (cytosol)

8. 4-Hydroxyphenyllactate:NADP+ oxidoreductase, EC 1.1.1.110, 1.1.1.222
   NADP + HPL <-> H+ + NADPH + p-hydroxyphenylpyruvate  (cytosol)

9. (R)-3-(4-hydroxyphenyl)lactate:NADP+ 2-oxidoreductase, EC 1.1.1.110, 1.1.1.222
   NADP + (R)-3-(4-Hydroxyphenyl)lactate <-> H+ + NADPH + p-hydroxyphenylpyruvate  (cytosol)

10. (E)-cinnamoyl-CoA:(R)-phenyllactate CoA-transferase, EC 2.8.3.17
   H+ + PLCT + Cinnamoyl-CoA -> (E)-Cinnamate + (R)-Phenyllactyl-CoA  (cytosol)

11. 3-(aryl)acryloyl-CoA:(R)-3-(aryl)lactate CoA-transferase, EC 2.8.3.17
   Indolelactate + (E)-3-(indol-3-yl)acryloyl-CoA <-> (R)-3-(indol-3-yl)lactoyl-CoA + (2E)-3-(1H-indol-3-yl)prop-2-enoate  (cytosol)

12. 3-(aryl)acryloyl-CoA:(R)-3-(aryl)lactate CoA-transferase, EC 2.8.3.17
   (R)-3-(4-Hydroxyphenyl)lactate + 4-Coumaroyl-CoA <-> 4-Coumarate + (2R)-2-hydroxy-3-(4-hydroxyphenyl)propanoyl-CoA  (cytosol)